MapMan bin: Multi-process regulation > Programmed Cell Death (PCD) system > vacuole-mediated cell death > cysteine proteinase (VPE)
Species: Musa acuminata
Database: MapMan bin assignment (PLAZA 5.0)
Identifier: 27.2.4.1
Parent bin: Multi-process regulation > Programmed Cell Death (PCD) system > vacuole-mediated cell death

Genes assigned to this bin (7):
Ma01_g22990 Ma01_g23210 Ma04_g16430 Ma04_g31190 Ma06_g37610 Ma07_g25700 Ma11_g03580
